A KEGG organism pathway
Organism: Anaplasma marginale Florida (Prokaryotes > Bacteria > Alphaproteobacteria > Anaplasma)
The steps and any description are KEGG's general ones. This genome's genes are matched to them by orthology.

[Reactions]
  Propanoyl-CoA => (S)-Methylmalonyl-CoA. ATP + Propanoyl-CoA + HCO3- <=> ADP + Orthophosphate + (S)-Methylmalonyl-CoA (R01859, EC 6.4.1.3). Catalysed by propionyl-CoA carboxylase alpha subunit: pycA (AMF_614); propionyl-CoA carboxylase beta subunit: pccB (AMF_569).
  (Z)-But-2-ene-1,2,3-tricarboxylate <=> (2S,3R)-3-Hydroxybutane-1,2,3-tricarboxylate. (2S,3R)-3-Hydroxybutane-1,2,3-tricarboxylate <=> (Z)-But-2-ene-1,2,3-tricarboxylate + H2O (R04425, EC 4.2.1.99). Catalysed by aconitate hydratase A / 2-methylisocitrate dehydratase: acnA (AMF_786).
  Enzyme N6-(dihydrolipoyl)lysine => Enzyme N6-(lipoyl)lysine. Enzyme N6-(dihydrolipoyl)lysine + NAD+ <=> Enzyme N6-(lipoyl)lysine + NADH + H+ (R07618, EC 1.8.1.4). Catalysed by dihydrolipoyl dehydrogenase: pdhD (AMF_156), lpdA (AMF_591).
  Malonyl-CoA => Acetyl-CoA. Malonyl-CoA <=> Acetyl-CoA + CO2 (R00233, EC 4.1.1.9). Catalysed by malonyl-CoA decarboxylase: mcd (AMF_311).
  Succinate <=> Succinyl-CoA. ATP + Succinate + CoA <=> ADP + Orthophosphate + Succinyl-CoA (R00405, EC 6.2.1.5). Catalysed by succinyl-CoA synthetase alpha subunit: sucD (AMF_167); succinyl-CoA synthetase beta subunit: sucC (AMF_168).

This pathway is Propanoate metabolism - Anaplasma marginale Florida.
KEGG pathway amf00640
Class: Metabolism > Carbohydrate metabolism
